One subsystem of AGORA2 Klebsiella pneumoniae ERR2221368, a genome-scale metabolic model of Klebsiella pneumoniae ERR2221368, version 2.01: 6 reactions and 2 genes.
Reactions are grouped by the subsystem they have in other AGORA2 strains.

- H2O + Stachyose ⇌ D-Galactose + Raffinose in the cytoplasm. a-galactosidase (stachyose) (EC 3.2.1.22), encoded by ERR2221368.contigs.RAST.CDS.3540 or ERR2221368.contigs.RAST.CDS.201.
- H2O + Raffinose → D-Galactose + Sucrose in the cytoplasm. Raffinose galactohydrolase (EC 3.2.1.22), encoded by ERR2221368.contigs.RAST.CDS.201 or ERR2221368.contigs.RAST.CDS.3540.
- H2O + Sucrose → D-Fructose + D-glucose in the cytoplasm. sucrose hydrolyzing enzyme (EC 3.2.1.26), no gene assigned.
- H2O + Raffinose → D-Fructose + Melibiose in the cytoplasm. raffinose hydrolyzing enzyme (EC 3.2.1.26), no gene assigned.
- H2O + Melibiose → D-Galactose + D-glucose in the cytoplasm. a-galactosidase (melibiose) (EC 3.2.1.22), encoded by ERR2221368.contigs.RAST.CDS.201 or ERR2221368.contigs.RAST.CDS.3540.
- 4 H2O + Xylooligosaccharide, xylotetraose → 4 aldehydo-D-xylose in the cytoplasm. Xylotetraose degradation, no gene assigned.

Genes: ERR2221368.contigs.RAST.CDS.201, ERR2221368.contigs.RAST.CDS.3540

Subsystem: Plant polysaccharide degradation